EMBL GEMs Crossiella equi NRRL B 24104: Butanoate metabolism
Organism: Crossiella equi NRRL B 24104
3 reactions and 4 genes.
The model file names no subsystems; reactions are grouped by the subsystem or pathway that their identifiers have in BiGG, VMH, KEGG or MetaCyc, so a group may be only a fragment of its pathway.

1. Acetoin dehydrogenase, EC 1.1.1.303
   Nicotinamide adenine dinucleotide + R Acetoin → H+ + Nicotinamide adenine dinucleotide - reduced + Diacetyl  (cytosol)
   Genes: WP_086789857.1

2. Acetoin dehydrogenase
   Nicotinamide adenine dinucleotide phosphate + R Acetoin → H+ + Nicotinamide adenine dinucleotide phosphate - reduced + Diacetyl  (cytosol)
   Genes: WP_086789857.1

3. HCO3 equilibration reaction, EC 4.2.1.1
   CO2 + H2O ⇌ H+ + Bicarbonate  (cytosol)
   Genes: WP_086782136.1 or WP_086782443.1 or WP_086789600.1 (can also be spontaneous)

Genes: WP_086789857.1, WP_086782136.1, WP_086782443.1, WP_086789600.1